Organism: Zea mays
Source: MapMan bin assignment (PLAZA 5.0)

Component SRP19 (2):
LOC103645776 LOC100282410

Component SRP72 (1):
- LOC100382925 (uncharacterized LOC100382925)

Component SRP9 (2):
LOC100216656 LOC542750

Component SRP14 (1):
- LOC100280752 (signal recognition particle 14 kDa protein)

Component SRP54 (3):
LOC100274376, LOC103630576, LOC100502496

Component SRP68 (1):
LOC100192526

MapMan bin: Protein translocation > endoplasmic reticulum > co-translational insertion system > SRP (signal recognition particle) complex
Identifier: 23.3.1.1
Parent bin: Protein translocation > endoplasmic reticulum > co-translational insertion system
Child terms with annotated genes: Protein translocation > endoplasmic reticulum > co-translational insertion system > SRP (signal recognition particle) complex > component SRP19 (2); Protein translocation > endoplasmic reticulum > co-translational insertion system > SRP (signal recognition particle) complex > component SRP72 (1); Protein translocation > endoplasmic reticulum > co-translational insertion system > SRP (signal recognition particle) complex > component SRP9 (2); Protein translocation > endoplasmic reticulum > co-translational insertion system > SRP (signal recognition particle) complex > component SRP14 (1); Protein translocation > endoplasmic reticulum > co-translational insertion system > SRP (signal recognition particle) complex > component SRP54 (3); Protein translocation > endoplasmic reticulum > co-translational insertion system > SRP (signal recognition particle) complex > component SRP68 (1)
